Tyrosine metabolism in Psychroflexus gondwanensis ACAM 44
Subsystem of EMBL GEMs Psychroflexus gondwanensis ACAM 44, a genome-scale metabolic model of Psychroflexus gondwanensis ACAM 44. It holds 5 reactions and 4 genes.
The model file names no subsystems; reactions are grouped by the subsystem or pathway that their identifiers have in BiGG, VMH, KEGG or MetaCyc, so a group may be only a fragment of its pathway.

1. 4 Hydroxyphenylpyruvateoxygen oxidoreductase (34HPPOR), EC 1.13.11.27
   3-(4-Hydroxyphenyl)pyruvate + O2 -> CO2 + Homogentisate  (cytosol)
   Genes: WP_003443627.1

2. Homogentisateoxygen 1 2 oxidoreductase  decyclizing (HGNTOR), EC 1.13.11.5
   O2 + Homogentisate -> H+ + 4 Maleylacetoacetate  (cytosol)
   Genes: WP_003443630.1

3. Maleylacetoacetate isomerase (MACACI), EC 5.2.1.2
   4 Maleylacetoacetate -> 4 Fumarylacetoacetate  (cytosol)

4. Fumarylacetoacetase (FUMAC), EC 3.7.1.2
   H2O + 4 Fumarylacetoacetate -> Acetoacetate + Fumarate + H+  (cytosol)
   Genes: WP_003437189.1

5. 2-hydroxyhepta-2,4-diene-1,7-dioate isomerase (HHDDI)
   2-Hydroxyhepta-2-4-dienedioate <-> 2-Oxohept-3-ene-1,7-dioate  (cytosol)
   Genes: WP_003440969.1